7,8-dihydroneopterin triphosphate biosynthesis in Aspergillus avenaceus

Class: Cofactor biosynthesis. Proteins placed by automatic annotation (unreviewed entries).

Other members. Genes: BDV25DRAFT_133850 (A0A5N6TGZ2), BDV25DRAFT_154918 (A0A5N6TV63), BDV25DRAFT_127241 (A0A5N6U472)
